# Aminoacyl-tRNA biosynthesis - Paraburkholderia acidiphila
KEGG pathway pacp00970
Organism: Paraburkholderia acidiphila (Prokaryotes > Bacteria > Betaproteobacteria > Paraburkholderia)
The steps and any description are KEGG's general ones. This genome's genes are matched to them by orthology.
Class: Genetic Information Processing > Translation

## Reactions
L-Tyrosine => L-Tyrosyl-tRNA(Tyr). ATP + L-Tyrosine + tRNA(Tyr) <=> AMP + Diphosphate + L-Tyrosyl-tRNA(Tyr) (R02918, EC 6.1.1.1). Catalysed by tyrosyl-tRNA synthetase: FAZ97_02110.
L-Alanine => L-Alanyl-tRNA. ATP + L-Alanine + tRNA(Ala) <=> AMP + Diphosphate + L-Alanyl-tRNA (R03038, EC 6.1.1.7). Catalysed by alanyl-tRNA synthetase: alaS (FAZ97_04940).
L-Arginine => L-Arginyl-tRNA(Arg). ATP + L-Arginine + tRNA(Arg) <=> AMP + Diphosphate + L-Arginyl-tRNA(Arg) (R03646, EC 6.1.1.19). Catalysed by arginyl-tRNA synthetase: FAZ97_00990.
L-Asparaginyl-tRNA(Asn) => L-Aspartyl-tRNA(Asn). L-Asparaginyl-tRNA(Asn) + L-Glutamate + Orthophosphate + ADP <=> L-Aspartyl-tRNA(Asn) + L-Glutamine + ATP + H2O (R04212, EC 6.3.5.6). Catalysed by aspartyl-tRNA(Asn)/glutamyl-tRNA(Gln) amidotransferase subunit A: gatA (FAZ97_00250), FAZ97_10385, FAZ97_30545; aspartyl-tRNA(Asn)/glutamyl-tRNA(Gln) amidotransferase subunit B: gatB (FAZ97_00255); aspartyl-tRNA(Asn)/glutamyl-tRNA(Gln) amidotransferase subunit C: gatC (FAZ97_00245).
L-Cysteine => L-Cysteinyl-tRNA(Cys). ATP + L-Cysteine + tRNA(Cys) <=> AMP + Diphosphate + L-Cysteinyl-tRNA(Cys) (R03650, EC 6.1.1.16). Catalysed by cysteinyl-tRNA synthetase: FAZ97_06010.
L-Glutamine => Glutaminyl-tRNA. ATP + L-Glutamine + tRNA(Gln) <=> AMP + Diphosphate + Glutaminyl-tRNA (R03652, EC 6.1.1.18). Catalysed by glutaminyl-tRNA synthetase: FAZ97_04925.
Glutaminyl-tRNA => L-Glutamyl-tRNA(Gln). Glutaminyl-tRNA + L-Glutamate + Orthophosphate + ADP <=> L-Glutamyl-tRNA(Gln) + L-Glutamine + ATP + H2O (R03905, EC 6.3.5.7). Catalysed by aspartyl-tRNA(Asn)/glutamyl-tRNA(Gln) amidotransferase subunit A: gatA, FAZ97_10385, FAZ97_30545; aspartyl-tRNA(Asn)/glutamyl-tRNA(Gln) amidotransferase subunit B: gatB; aspartyl-tRNA(Asn)/glutamyl-tRNA(Gln) amidotransferase subunit C: gatC.
Glycine => Glycyl-tRNA(Gly). ATP + Glycine + tRNA(Gly) <=> AMP + Diphosphate + Glycyl-tRNA(Gly) (R03654, EC 6.1.1.14). Catalysed by glycyl-tRNA synthetase alpha chain: glyQ (FAZ97_11855); glycyl-tRNA synthetase beta chain: FAZ97_11860.
L-Histidine => L-Histidyl-tRNA(His). ATP + L-Histidine + tRNA(His) <=> AMP + Diphosphate + L-Histidyl-tRNA(His) (R03655, EC 6.1.1.21). Catalysed by histidyl-tRNA synthetase: hisS (FAZ97_05860).
L-Isoleucine => L-Isoleucyl-tRNA(Ile). ATP + L-Isoleucine + tRNA(Ile) <=> AMP + Diphosphate + L-Isoleucyl-tRNA(Ile) (R03656, EC 6.1.1.5). Catalysed by isoleucyl-tRNA synthetase: ileS (FAZ97_11020).
L-Leucine => L-Leucyl-tRNA. ATP + L-Leucine + tRNA(Leu) <=> AMP + Diphosphate + L-Leucyl-tRNA (R03657, EC 6.1.1.4). Catalysed by leucyl-tRNA synthetase: FAZ97_01945.
L-Lysine => L-Lysyl-tRNA. ATP + L-Lysine + tRNA(Lys) <=> AMP + Diphosphate + L-Lysyl-tRNA (R03658, EC 6.1.1.6). Catalysed by lysyl-tRNA synthetase, class II: lysS (FAZ97_05705).
L-Methionine => L-Methionyl-tRNA. ATP + L-Methionine + tRNA(Met) <=> AMP + Diphosphate + L-Methionyl-tRNA (R03659, EC 6.1.1.10). Catalysed by methionyl-tRNA synthetase: metG (FAZ97_03740).
L-Methionyl-tRNA + 10-Formyltetrahydrofolate <=> Tetrahydrofolate + N-Formylmethionyl-tRNA (R03940, EC 2.1.2.9). Catalysed by methionyl-tRNA formyltransferase: FAZ97_00150, FAZ97_07695.
L-Phenylalanine => L-Phenylalanyl-tRNA(Phe). ATP + L-Phenylalanine + tRNA(Phe) <=> AMP + Diphosphate + L-Phenylalanyl-tRNA(Phe) (R03660, EC 6.1.1.20). Catalysed by phenylalanyl-tRNA synthetase alpha chain: pheS (FAZ97_05220); phenylalanyl-tRNA synthetase beta chain: FAZ97_05225.
L-Proline => L-Prolyl-tRNA(Pro). ATP + L-Proline + tRNA(Pro) <=> AMP + Diphosphate + L-Prolyl-tRNA(Pro) (R03661, EC 6.1.1.15). Catalysed by prolyl-tRNA synthetase: FAZ97_12230.
L-Serine => L-Seryl-tRNA(Ser). ATP + L-Serine + tRNA(Ser) <=> AMP + Diphosphate + L-Seryl-tRNA(Ser) (R03662, EC 6.1.1.11). Catalysed by seryl-tRNA synthetase: serS (FAZ97_10620).
L-Threonine => L-Threonyl-tRNA(Thr). ATP + L-Threonine + tRNA(Thr) <=> AMP + Diphosphate + L-Threonyl-tRNA(Thr) (R03663, EC 6.1.1.3). Catalysed by threonyl-tRNA synthetase: thrS (FAZ97_05200).
L-Tryptophan => L-Tryptophanyl-tRNA(Trp). ATP + L-Tryptophan + tRNA(Trp) <=> AMP + Diphosphate + L-Tryptophanyl-tRNA(Trp) (R03664, EC 6.1.1.2). Catalysed by tryptophanyl-tRNA synthetase: FAZ97_05810.
L-Valine => L-Valyl-tRNA(Val). ATP + L-Valine + tRNA(Val) <=> AMP + Diphosphate + L-Valyl-tRNA(Val) (R03665, EC 6.1.1.9). Catalysed by valyl-tRNA synthetase: FAZ97_05045.
L-Aspartate => L-Aspartyl-tRNA(Asp). tRNA(Asp) + L-Aspartate + ATP <=> L-Aspartyl-tRNA(Asp) + Diphosphate + AMP (R05577, EC 6.1.1.12). Catalysed by aspartyl-tRNA synthetase: aspS (FAZ97_12035).
L-Glutamate => L-Glutamyl-tRNA(Glu). tRNA(Glu) + L-Glutamate + ATP <=> L-Glutamyl-tRNA(Glu) + Diphosphate + AMP (R05578, EC 6.1.1.17). Catalysed by glutamyl-tRNA synthetase: FAZ97_06080.
L-Serine => L-Seryl-tRNA(Sec). ATP + L-Serine + tRNA(Sec) <=> AMP + Diphosphate + L-Seryl-tRNA(Sec) (R08218, EC 6.1.1.11). Catalysed by seryl-tRNA synthetase: serS.
L-Seryl-tRNA(Sec) => L-Selenocysteinyl-tRNA(Sec). L-Seryl-tRNA(Sec) + Selenophosphoric acid <=> L-Selenocysteinyl-tRNA(Sec) + Orthophosphate (R08219, EC 2.9.1.1). Catalysed by L-seryl-tRNA(Ser) seleniumtransferase: FAZ97_16615.

## Other genes on the map
FAZ97_00635: tRNA-Ala [K14218]
FAZ97_04750: tRNA-Ala [K14218]
FAZ97_06085: tRNA-Ala [K14218]
FAZ97_12455: tRNA-Ala [K14218]
FAZ97_13280: tRNA-Ala [K14218]
FAZ97_15900: tRNA-Ala [K14218]
FAZ97_19610: tRNA-Ala [K14218]
FAZ97_25205: tRNA-Ala [K14218]
FAZ97_27710: tRNA-Ala [K14218]
FAZ97_33555: tRNA-Ala [K14218]
FAZ97_03995: tRNA-Arg [K14219]
FAZ97_04790: tRNA-Arg [K14219]
FAZ97_10490: tRNA-Arg [K14219]
FAZ97_10495: tRNA-Arg [K14219]
FAZ97_13985: tRNA-Arg [K14219]
FAZ97_09900: tRNA-Asn [K14220]
FAZ97_09905: tRNA-Asn [K14220]
FAZ97_31485: tRNA-Asn [K14220]
FAZ97_06095: tRNA-Asp [K14221]
FAZ97_06105: tRNA-Asp [K14221]
FAZ97_06115: tRNA-Asp [K14221]
FAZ97_07230: tRNA-Asp [K14221]
FAZ97_09655: tRNA-Cys [K14222]
FAZ97_01485: tRNA-Gln [K14223]
FAZ97_06090: tRNA-Glu [K14224]
FAZ97_06100: tRNA-Glu [K14224]
FAZ97_06110: tRNA-Glu [K14224]
FAZ97_09660: tRNA-Gly [K14225]
FAZ97_09665: tRNA-Gly [K14225]
FAZ97_10850: tRNA-Gly [K14225]
FAZ97_13260: tRNA-Gly [K14225]
FAZ97_31490: tRNA-Gly [K14225]
FAZ97_07890: tRNA-His [K14226]
FAZ97_04745: tRNA-Ile [K14227]
FAZ97_12460: tRNA-Ile [K14227]
FAZ97_13285: tRNA-Ile [K14227]
FAZ97_15895: tRNA-Ile [K14227]
FAZ97_19615: tRNA-Ile [K14227]
FAZ97_27705: tRNA-Ile [K14227]
FAZ97_33550: tRNA-Ile [K14227]
FAZ97_04560: tRNA-Leu [K14228]
FAZ97_07275: tRNA-Leu [K14228]
FAZ97_08055: tRNA-Leu [K14228]
FAZ97_08060: tRNA-Leu [K14228]
FAZ97_10885: tRNA-Leu [K14228]
FAZ97_25200: tRNA-Leu [K14228]
FAZ97_00100: tRNA-Lys [K14229]
FAZ97_11365: tRNA-Lys [K14229]
FAZ97_05555: tRNA-Met [K14230]
FAZ97_07975: tRNA-Met [K14230]
FAZ97_11705: tRNA-Met [K14230]
FAZ97_00190: tRNA-Phe [K14231]
FAZ97_05240: tRNA-Pro [K14232]
FAZ97_09395: tRNA-Pro [K14232]
FAZ97_12270: tRNA-Pro [K14232]
FAZ97_06035: tRNA-Ser [K14233]
FAZ97_08985: tRNA-Ser [K14233]
FAZ97_10540: tRNA-Ser [K14233]
FAZ97_10615: tRNA-Ser [K14233]
FAZ97_10440: tRNA-Thr [K14234]
FAZ97_12695: tRNA-Thr [K14234]
FAZ97_13255: tRNA-Thr [K14234]
FAZ97_13245: tRNA-Trp [K14235]
FAZ97_13265: tRNA-Tyr [K14236]
FAZ97_05195: tRNA-Val [K14237]
FAZ97_07235: tRNA-Val [K14237]
FAZ97_09530: tRNA-Val [K14237]
FAZ97_23040: tRNA-Val [K14237]
FAZ97_16625: tRNA-Sec [K14238]
